A KEGG organism pathway
Organism: Streptomyces solicamelliae (Prokaryotes > Bacteria > Actinomycetota > Streptomyces)
Derived from the reference map by orthology, which does not show that the pathway is active here.

[Reactions]
- cis-4-Hydroxy-D-proline => 1-Pyrroline-4-hydroxy-2-carboxylate. cis-4-Hydroxy-D-proline + Acceptor <=> 1-Pyrroline-4-hydroxy-2-carboxylate + Reduced acceptor (R11428, EC 1.5.99.-). Catalysed by D-hydroxyproline dehydrogenase subunit beta: ABZO31_30815.
- 1-Pyrroline-4-hydroxy-2-carboxylate => 2,5-Dioxopentanoate. 1-Pyrroline-4-hydroxy-2-carboxylate + H2O <=> 2,5-Dioxopentanoate + Ammonia (R02280, EC 3.5.4.22). Catalysed by 1-pyrroline-4-hydroxy-2-carboxylate deaminase: ABZO31_30830.
- D-Arginine => D-Ornithine. D-Arginine + H2O <=> D-Ornithine + Urea (R02458, EC 3.5.3.10). Catalysed by guanidinobutyrase / D-arginase: speB (ABZO31_11505).
- L-Alanine <=> D-Alanine (R00401, EC 5.1.1.1). Catalysed by alanine racemase: alr (ABZO31_19950).
- D-Alanine => D-Alanyl-D-alanine. ATP + 2 D-Alanine <=> ADP + Orthophosphate + D-Alanyl-D-alanine (R01150, EC 6.3.2.4). Catalysed by D-alanine-D-alanine ligase: ABZO31_24140.
- D-Glutamine => D-Glutamate. D-Glutamine + H2O <=> D-Glutamate + Ammonia (R01579, EC 3.5.1.2). Catalysed by glutaminase: ABZO31_30780; phosphoribosylformylglycinamidine synthase subunit PurQ / glutaminase: purQ (ABZO31_15850).
- D-Glutamate => UDP-N-acetylmuramoyl-L-alanyl-D-glutamate. ATP + UDP-N-acetylmuramoyl-L-alanine + D-Glutamate <=> ADP + Orthophosphate + UDP-N-acetylmuramoyl-L-alanyl-D-glutamate (R02783, EC 6.3.2.9). Catalysed by UDP-N-acetylmuramoylalanine--D-glutamate ligase: murD (ABZO31_08160).
- L-Glutamate <=> D-Glutamate (R00260, EC 5.1.1.3). Catalysed by glutamate racemase: ABZO31_02750.
- L-Proline <=> D-Proline (R01255, EC 5.1.1.4). Catalysed by proline racemase: ABZO31_30835.
- LL-2,6-Diaminoheptanedioate <=> meso-2,6-Diaminoheptanedioate (R02735, EC 5.1.1.7). Catalysed by diaminopimelate epimerase: dapF (ABZO31_25075).
- meso-2,6-Diaminoheptanedioate => L-Lysine. meso-2,6-Diaminoheptanedioate <=> L-Lysine + CO2 (R00451, EC 4.1.1.20). Catalysed by diaminopimelate decarboxylase: ABZO31_12980, lysA (ABZO31_22960).

Name of this pathway: D-Amino acid metabolism - Streptomyces solicamelliae
KEGG pathway ssoc00470
Class: Metabolism > Metabolism of other amino acids
